Acetyl-CoA biosynthesis in Flavobacterium fluvii

Class: Metabolic intermediate biosynthesis. Proteins placed by automatic annotation (unreviewed entries).

Sub-pathway: acetyl-CoA from acetate
Step 1 of 2: acetate kinase (EC 2.7.2.1). Genes: ackA (SAMN05443549_10776, A0A1M5N1R1)
  acetate + ATP = acetyl phosphate + ADP [RHEA:11352]
Step 2 of 2: phosphate acetyltransferase (EC 2.3.1.8). Genes: SAMN05443549_10777 (A0A1M5N1L7)
  acetyl-CoA + phosphate = acetyl phosphate + CoA [RHEA:19521]
